2792977.4 (emmamglass/bacterialvaginosis_interactions): Valine, leucine and isoleucine degradation
Organism: Gardnerella piotii
4 reactions and 3 genes.
The model file names no subsystems; reactions are grouped by the subsystem or pathway that their identifiers have in BiGG, VMH, KEGG or MetaCyc, so a group may be only a fragment of its pathway.
The model names genes by KEGG entries, such as gvg:HMPREF0421_21230. These are probably homologs, not this organism's own genes.

- ATP + Propionyl-CoA + H2CO3 -> D-methylmalonyl-CoA + ADP + Phosphate + H+ in the cytosol. Propionyl-Coa Carboxylase (EC 6.4.1.3), encoded by gvg:HMPREF0421_21230 or gvh:HMPREF9231_0304.
- 2-Oxoglutarate + L-Valine <-> L-Glutamate + 3-Methyl-2-oxobutanoate in the cytosol. Valine Transaminase (EC 2.6.1.42, 2.6.1.6), encoded by gva:HMPREF0424_0858.
- L-Isoleucine + 2-Oxoglutarate <-> 3MOP + L-Glutamate in the cytosol. Isoleucine Transaminase (EC 2.6.1.42), encoded by gva:HMPREF0424_0858.
- L-Leucine + 2-Oxoglutarate <-> 4MOP + L-Glutamate in the cytosol. BRANCHED-CHAINAMINOTRANSFERLEU-RXN (EC 2.6.1.42, 2.6.1.6, 2.6.1.67), encoded by gva:HMPREF0424_0858.